Pathway: Phosphonate and phosphinate metabolism - Aeromonas sp. 2692-1
KEGG pathway aej00440
Organism: Aeromonas sp. 2692-1 (Prokaryotes > Bacteria > other Gammaproteobacteria > Aeromonas)
Genes are placed on KEGG's reference pathway by orthology. The organism may not use every step.
Class: Metabolism > Metabolism of other amino acids

Reactions:
- Phosphonoacetaldehyde => Acetaldehyde. Phosphonoacetaldehyde + H2O <=> Acetaldehyde + Orthophosphate (R00747, EC 3.11.1.1). Catalysed by phosphonoacetaldehyde hydrolase: E5E97_14940.
- 2-Aminoethylphosphonate => Phosphonoacetaldehyde. 2-Aminoethylphosphonate + Pyruvate <=> Phosphonoacetaldehyde + L-Alanine (R04152, EC 2.6.1.37). Catalysed by 2-aminoethylphosphonate-pyruvate transaminase: phnW (E5E97_14930).
